Glycine, serine, alanine, and threonine metabolism in Faecalicatena contorta 2789STDY5834876
Subsystem of EMBL GEMs Faecalicatena contorta 2789STDY5834876, a genome-scale metabolic model of Faecalicatena contorta 2789STDY5834876. It holds 4 reactions and 4 genes.
The model file names no subsystems; reactions are grouped by the subsystem or pathway that their identifiers have in BiGG, VMH, KEGG or MetaCyc, so a group may be only a fragment of its pathway.

1. Glycine C acetyltransferase  irreversible, EC 2.3.1.37
   L-2-Amino-3-oxobutanoate + Coenzyme A → Acetyl-CoA + Glycine  (cytosol)
   Genes: WP_055153841.1

2. HSDx, EC 1.1.1.3
   L-Homoserine + Nicotinamide adenine dinucleotide ⇌ L-Aspartate 4-semialdehyde + H+ + Nicotinamide adenine dinucleotide - reduced  (cytosol)
   Genes: WP_055154607.1

3. L-allo-Threonine Aldolase, EC 4.1.2.5
   L-Allo-threonine → Acetaldehyde + Glycine  (cytosol)
   Genes: WP_050639979.1

4. Threonine aldolase, EC 4.1.2.5
   L-Threonine → Acetaldehyde + Glycine  (cytosol)
   Genes: WP_050639979.1 or WP_055154810.1

Genes: WP_055153841.1, WP_055154607.1, WP_050639979.1, WP_055154810.1